# Cationic antimicrobial peptide (CAMP) resistance - Rhodoferax koreensis
KEGG pathway rhy01503
Organism: Rhodoferax koreensis (Prokaryotes > Bacteria > Betaproteobacteria > Rhodoferax)
Projected from a reference pathway through KEGG orthologs, so not all of it need apply to this organism.
Class: Human Diseases > Drug resistance: antimicrobial

Interactions and regulation (reference wiring, genes placed by orthology)
  RD110_22410 [acrA]/RD110_24960 [acrA]/RD110_25615 [acrA] binds RD110_22415 [acrB] group (RD110_22415 [acrB], RD110_24505 [acrB], RD110_24965 [acrB], RD110_25610 [acrB]).
  The complex of RD110_22410 [acrA]/RD110_24960 [acrA]/RD110_25615 [acrA] + RD110_22415 [acrB] group binds RD110_14335 [tolC].
  RD110_19750 [lpxA] activates KDO2-lipid A.

Genes
  RD110_19750: acyl-[acyl-carrier-protein]--UDP-N-acetylglucosamine O-acyltransferase [K00677; EC 2.3.1.129]
  RD110_10505: N-acetylmuramoyl-L-alanine amidase [K01448; EC 3.5.1.28]
  RD110_22410: efflux transporter periplasmic adaptor subunit [K03585]
  RD110_24960: efflux transporter periplasmic adaptor subunit [K03585]
  RD110_25615: efflux transporter periplasmic adaptor subunit [K03585]
  RD110_25380: disulfide bond formation protein DsbA [K03673; EC 1.8.4.15]
  RD110_16365: phosphoethanolamine transferase [K03760; EC 2.7.8.43]
  RD110_12195: peptidylprolyl isomerase [K03767; EC 5.2.1.8]
  RD110_06990: serine peptidase [K04771; EC 3.4.21.107]
  RD110_08725: hypothetical protein [K04771; EC 3.4.21.107]
  RD110_19545: peptidase [K04771; EC 3.4.21.107]
  RD110_21740: trypsin [K04771; EC 3.4.21.107]
  RD110_14335: channel protein TolC [K12340]
  RD110_19050: hypothetical protein [K14205; EC 2.3.2.3]
  RD110_22415: RND transporter [K18138]
  RD110_24505: multidrug efflux RND transporter permease [K18138]
  RD110_24965: multidrug efflux RND transporter permease subunit [K18138]
  RD110_25610: RND transporter [K18138]
